Glycine biosynthesis in Secundilactobacillus kimchicus JCM 15530

Class: Amino-acid biosynthesis. Proteins placed by automatic annotation (unreviewed entries).

Sub-pathway: glycine from L-serine
Step 1 of 1: glycine hydroxymethyltransferase (EC 2.1.2.1). Genes: glyA (FC96_GL001959, A0A0R1HNV9)
  (6R)-5,10-methylene-5,6,7,8-tetrahydrofolate + glycine + H2O = (6S)-5,6,7,8-tetrahydrofolate + L-serine [RHEA:15481]
